COPII-mediated vesicle transport

Organism: Dictyostelium discoideum
Source: Reactome R-DDI-204005; GO: COPII vesicle coat assembly (GO:0048208)

Inferred computationally, by protein orthology, from the curated human pathway; names of forms and residue numbers follow that pathway's proteins.

Part of: ER to Golgi Anterograde Transport

References, PMID: 11252894, 17316621

Steps, following the curated links (steps without a link are placed after those that make their inputs), forming a cycle whose starting point here is arbitrary:

Step 1. TBC1D20 binds RAB1:GTP
RAB1:GTP + TBC1D20 (DDB_G0283055) => RAB1:GTP:TBC1D20
Compartment: endoplasmic reticulum-Golgi intermediate compartment membrane
Where:
  RAB1:GTP = complex of RAB1, GTP
  RAB1 = any of RAB1B, Homologues of RAB1A
  Homologues of RAB1A = any of RAB1A, RAB1A (rab1B), RAB1A (rabA), RAB1A (rabC), rsmM(2-205), RAB1A (rabU), RAB1A (rab1D), RAB1A (rabS), RAB1A (rabY), rab1E(2-205), RAB1A (rabF1-1), rabW(2-205)
  RAB1:GTP:TBC1D20 = complex of RAB1:GTP, TBC1D20 (DDB_G0283055)
References, PMID: 17684057, 17562788
Followed by: step 2

Step 2. TBC1D20 stimulates GTPase activity of RAB1, resulting in hydrolysis of GTP
RAB1:GTP:TBC1D20 [endoplasmic reticulum-Golgi intermediate compartment membrane] => RAB1:GDP [cytosol] + TBC1D20 (DDB_G0283055) [endoplasmic reticulum-Golgi intermediate compartment membrane]
Catalysed by: RAB1:GTP:TBC1D20 [endoplasmic reticulum-Golgi intermediate compartment membrane], GTPase activity (EC 3.6.5.-)
Where:
  RAB1:GDP = complex of RAB1, GDP
References, PMID: 17684057

Step 3. COPII coat binds TRAPPCII and RAB1:GDP
RAB1:GDP [cytosol] + TRAPPCII [cytosol] + COPII cargo:receptors:SEC23:SEC24:SEC13:SEC31:SEC23IP:v-SNAREs [ER to Golgi transport vesicle membrane] => COPII cargo:receptors:SEC23:SEC24:SEC13:SEC31:SEC23IP:v-SNAREs:TRAPPCII:RAB1:GDP [COPII-coated ER to Golgi transport vesicle]
Where:
  TRAPPCII = complex of trappc2, trappc3, TRAPPC6B (DDB_G0281693), trappc1-1, trapcc10-1, trappc4, TRAPPC9 (DDB_G0274803), TRAPPC6A (DDB_G0281693), trappc2l, trappc5
  COPII cargo:receptors:SEC23:SEC24:SEC13:SEC31:SEC23IP:v-SNAREs = complex of ER-to-ERGIC v-SNARES, COPII cargo:receptors, SEC23:SEC24, SEC13:SEC31:SEC23IP
  ER-to-ERGIC v-SNARES = any of PalmC-YKT6 (DDB_G0293712)
  PalmC-YKT6 (DDB_G0293712): with S-palmitoyl-L-cysteine at 194
  COPII cargo:receptors = any of SEC23A:SEC24C,D:GOSR2,STX5, LMAN receptor:glycosylated cargo
  SEC23A:SEC24C,D:GOSR2,STX5 = complex of GOSR2,STX5, sec24l, sec23
  GOSR2,STX5 = any of GOSR2 (DDB_G0268452), syn5
  LMAN receptor:glycosylated cargo = complex of LMAN family receptors, glycosylated LMAN cargo
  LMAN family receptors = any of LMAN1 hexamer, LMAN1L (DDB_G0271968), LMAN2 (DDB_G0271968), LMAN2L (DDB_G0271968)
  LMAN1 hexamer = complex of 6 LMAN1 (DDB_G0271968)
  glycosylated LMAN cargo = any of (Glc)3(GlcNAc)2(Man)9-CTSC (DDB_G0286055), (Glc)3(GlcNAc)2(Man)9-CTSZ
  (Glc)3(GlcNAc)2(Man)9-CTSC (DDB_G0286055): with N4-(N-acetylamino)glucosyl-L-asparagine
  (Glc)3(GlcNAc)2(Man)9-CTSZ: with N4-(N-acetylamino)glucosyl-L-asparagine
  SEC23:SEC24 = complex of SEC24, sec23
  SEC24 = any of SEC24A, SEC24B, sec24l
  SEC13:SEC31:SEC23IP = complex of 2 sec31, SEC23IP (DDB_G0291694), 2 SEC13
  COPII cargo:receptors:SEC23:SEC24:SEC13:SEC31:SEC23IP:v-SNAREs:TRAPPCII:RAB1:GDP = complex of RAB1:GDP, TRAPPCII, COPII cargo:receptors:SEC23:SEC24:SEC13:SEC31:SEC23IP:v-SNAREs
References, PMID: 21532587, 17287728, 20966969, 24917561
Followed by: step 4

Step 4. Nucleotide exchange on RAB1
GTP [cytosol] + COPII cargo:receptors:SEC23:SEC24:SEC13:SEC31:SEC23IP:v-SNAREs:TRAPPCII:RAB1:GDP [COPII-coated ER to Golgi transport vesicle] => GDP [cytosol] + COPII cargo:receptors:SEC23:SEC24:SEC13:SEC31:SEC23IP:v-SNAREs:TRAPPCII:RAB1:GTP [COPII-coated ER to Golgi transport vesicle]
Catalysed by: COPII cargo:receptors:SEC23:SEC24:SEC13:SEC31:SEC23IP:v-SNAREs:TRAPPCII:RAB1:GDP [COPII-coated ER to Golgi transport vesicle], guanyl-nucleotide exchange factor activity (active unit: TRAPPCII)
Where:
  COPII cargo:receptors:SEC23:SEC24:SEC13:SEC31:SEC23IP:v-SNAREs:TRAPPCII:RAB1:GTP = complex of RAB1:GTP, TRAPPCII, COPII cargo:receptors:SEC23:SEC24:SEC13:SEC31:SEC23IP:v-SNAREs
References, PMID: 19656848, 24917561

Step 5. Inner coat assembly and cargo binding
COPII cargo:receptors [endoplasmic reticulum membrane] + SEC23:SEC24 [cytosol] + SAR1B:GTP [endoplasmic reticulum membrane] => COPII cargo receptors:SAR1B:GTP:SEC23:SEC24 [endoplasmic reticulum membrane]
Where:
  SAR1B:GTP = complex of GTP, SAR1B (sarA)
  COPII cargo receptors:SAR1B:GTP:SEC23:SEC24 = complex of COPII cargo:receptors, SEC23:SEC24, SAR1B:GTP
References, PMID: 10982397, 10825291
Followed by: step 6

Step 6. Loss of SAR1B GTPase
COPII cargo receptors:SAR1B:GTP:SEC23:SEC24 [endoplasmic reticulum membrane] => SAR1B:GDP [cytosol] + COPII cargo:receptors [endoplasmic reticulum membrane] + SEC23:SEC24 [cytosol] + Pi [cytosol]
Catalysed by: COPII cargo receptors:SAR1B:GTP:SEC23:SEC24 [endoplasmic reticulum membrane], GTPase activity (EC 3.6.5.-)
Where:
  SAR1B:GDP = complex of SAR1B (sarA), GDP
References, PMID: 10982397, 10825291, 17316621
Followed by: step 7

Step 7. SAR1 Activation And Membrane Binding
SAR1B:GDP [cytosol] + GTP [cytosol] => SAR1B:GTP [endoplasmic reticulum membrane] + GDP [cytosol]
Catalysed by: PREB (DDB_G0286167) [endoplasmic reticulum membrane], guanyl-nucleotide exchange factor activity
References, PMID: 10982397, 25202031, 10825291
Followed by: step 5

Step 8. PP6 dephosphorylates SEC24
p-SEC24 + H2O => SEC24 + Pi
Compartment: cytosol
Catalysed by: PP6, protein serine/threonine phosphatase activity (active unit: PPP6C) (EC 3.1.3.16)
Where:
  p-SEC24 = any of p-SEC24A (sec24), p-SEC24B (sec24), phospho-sec24l
  p-SEC24A (sec24): with phosphorylated residue
  p-SEC24B (sec24): with phosphorylated residue
  phospho-sec24l: with phosphorylated residue
  PP6 = complex of PPP6R1,3, PPP6C, cnrM(1-1053)
  PPP6R1,3 = any of PPP6R1 (DDB_G0268044), PPP6R3 (DDB_G0268044)
References, PMID: 21532587, 23864707

Step 9. NSF and SNAPs bind cis-SNARE complex
NSF hexamer [cytosol] + cis-SNARE [endoplasmic reticulum-Golgi intermediate compartment membrane] + 3 SNAPs [cytosol] => cis-SNARE:NSF hexamer:3xSNAP [endoplasmic reticulum-Golgi intermediate compartment membrane]
Where:
  NSF hexamer = complex of 6 NSF (nsfA)
  cis-SNARE = complex of BET1:GOSR2:STX5:SCFD1, ER-to-ERGIC v-SNARES
  BET1:GOSR2:STX5:SCFD1 = complex of STX5,17, BET1 (DDB_G0282433), GOSR2 (DDB_G0268452), SCFD1
  STX5,17 = any of syn5, Homologues of STX17
  Homologues of STX17 = any of syn1A(2-302), syn1B(2-302)
  SNAPs = any of snpA, snpC
  cis-SNARE:NSF hexamer:3xSNAP = complex of NSF hexamer, cis-SNARE, 3 SNAPs
References, PMID: 8620540, 16912714, 19164740, 8221884

Members (46): DDB_G0268044, DDB_G0268452, DDB_G0271968, DDB_G0274803, DDB_G0281693, DDB_G0282433, DDB_G0283055, DDB_G0286055, DDB_G0286167, DDB_G0291694, DDB_G0293712, cnrM, ctsZ, nsfA, ppp6c, rab1A, rab1B, rab1D, rab1E, rabA, rabC, rabF1-1, rabS, rabU, rabW, rabY, rsmM, sarA, scfd1, sec13, sec23, sec24, sec24l, sec31, snpA, snpC, syn1A, syn1B, syn5, trapcc10-1, trappc1-1, trappc2, trappc2l, trappc3, trappc4, trappc5